MapMan bin: Protein homeostasis > ubiquitin-proteasome system > ubiquitin-fold protein conjugation > ubiquitin conjugation (ubiquitylation) > ubiquitin-ligase E3 activities > RING-domain E3 ligase activities > RING-H2-class ligase activities > ATL-subclass ligase
Species: Spirodela polyrhiza
Database: MapMan bin assignment (PLAZA 5.0)
Identifier: 19.2.2.1.4.3.3.1
Parent bin: Protein homeostasis > ubiquitin-proteasome system > ubiquitin-fold protein conjugation > ubiquitin conjugation (ubiquitylation) > ubiquitin-ligase E3 activities > RING-domain E3 ligase activities > RING-H2-class ligase activities

Genes assigned to this bin (30):
- Spipo28G0014700
- Spipo17G0027500
- Spipo2G0115900
- Spipo0G0129200
- Spipo10G0042300
- Spipo3G0029900
- Spipo2G0035600
- Spipo14G0017200
- Spipo7G0019700
- Spipo0G0168000
- Spipo2G0000900
- Spipo13G0007400
- Spipo14G0024000
- Spipo0G0155200
- Spipo20G0021900
- Spipo1G0053500
- Spipo11G0015800
- Spipo8G0043700
- Spipo1G0070500
- Spipo0G0123200
- Spipo28G0020300
- Spipo15G0018000
- Spipo4G0075000
- Spipo26G0001000
- Spipo17G0002700
- Spipo15G0017700
- Spipo0G0174200
- Spipo12G0051600
- Spipo25G0015800
- Spipo0G0116000
